(R)-mevalonate degradation in Longilinea arvoryzae

Class: Metabolic intermediate metabolism. Proteins placed by automatic annotation (unreviewed entries).

Sub-pathway: (S)-3-hydroxy-3-methylglutaryl-CoA from (R)-mevalonate
Step 1 of 1: hydroxymethylglutaryl-CoA reductase (EC 1.1.1.88). Genes: LARV_00549 (A0A0S7BC10)
  (R)-mevalonate + 2 NAD(+) + CoA = (3S)-3-hydroxy-3-methylglutaryl-CoA + 2 NADH + 2 H(+) [RHEA:14833]
